Chrd
Organism: Rattus norvegicus (translated from human by orthology)
Evidence: text mining, prediction, high-throughput screens or automatic expansion of pathway diagrams; not curated as such by hand
Identifier: A0A140TA94

Text-mined or predicted regulation:
- A6JER1 induces transcription of Chrd [GEREDB; PMID 10480362]
- Creb1 (Cyclic AMP-responsive element-binding protein 1) induces transcription of Chrd [GEREDB; PMID 18675264]
- Lhx1 (LIM/homeobox protein Lhx1) induces transcription of Chrd [GEREDB; PMID 19439497]
- Neurog1 (Neurogenin-1) represses transcription of Chrd [GEREDB; PMID 12975341]
- Prdm1 represses transcription of Chrd [GEREDB; PMID 15623803]
- Smad7 induces transcription of Chrd [GEREDB; PMID 18359614]
- Transcription factors without a cited paper, each regulates transcription of Chrd: Mbd2 [ReMap, DoRothEA confidence D]; Tfap2c [PAZAR, DoRothEA confidence D]; Zfp263 [HOCOMOCO, PAZAR, DoRothEA confidence C]